Lipid metabolism > glycerolipid biosynthesis > phosphatidylserine
Vanilla planifolia, MapMan bin assignment (PLAZA 5.0)

Identifier: 5.2.6
Parent bin: Lipid metabolism > glycerolipid biosynthesis
Child terms with annotated genes: Lipid metabolism > glycerolipid biosynthesis > phosphatidylserine > base-exchange pathway (3)

Lipid metabolism > glycerolipid biosynthesis > phosphatidylserine > base-exchange pathway (3):
HPP92_008281, HPP92_021847, HPP92_026069
